Protein biosynthesis > mRNA quality control > Exon Junction complex (EJC) > peripheral components > component PININ
Zoysia japonica ssp. nagirizaki, MapMan bin assignment (PLAZA 5.0)

Identifier: 17.3.1.2.5
Parent bin: Protein biosynthesis > mRNA quality control > Exon Junction complex (EJC) > peripheral components

Genes assigned to this bin (2):
- Zjn_sc00013.1.g01280.1.sm.mkhc
- Zjn_sc00014.1.g01260.1.sm.mkhc
